MapMan bin: Cell wall organisation > cutin and suberin > export
Species: Oryza brachyantha
Database: MapMan bin assignment (PLAZA 5.0)
Identifier: 21.9.4
Parent bin: Cell wall organisation > cutin and suberin
Child terms with annotated genes: Cell wall organisation > cutin and suberin > export > suberin/cutin lipid exporter (DSO) (2); Cell wall organisation > cutin and suberin > export > cuticular lipid exporter (PEC1) (1)

Cell wall organisation > cutin and suberin > export > suberin/cutin lipid exporter (DSO) (2):
- LOC102709205 (ABC transporter G family member 11-like)
- LOC102717335 (ABC transporter G family member 11-like)

Cell wall organisation > cutin and suberin > export > cuticular lipid exporter (PEC1) (1):
LOC102712853
